Organism: Oryza sativa ssp. japonica
Source: MapMan bin assignment (PLAZA 5.0)

Genes assigned to this bin (2):
- LOC4347451 (chitinase-like protein 1)
- OJ1081_B12.117

MapMan bin: Cell wall organisation > cellulose > cellulose-hemicellulose network assembly > regulatory protein (CTL)
Identifier: 21.1.2.1
Parent bin: Cell wall organisation > cellulose > cellulose-hemicellulose network assembly
